# Ehmt1
Organism: Rattus norvegicus (translated from human by orthology)
Modification: phosphorylation
Evidence: text mining, prediction, high-throughput screens or automatic expansion of pathway diagrams; not curated as such by hand; the effect may be indirect

Proteins and sites reported downstream:
Gria1: Ser863 [REACH, Sparser; PMID 33705858]